Gut microbiome atlas model msp_0309: Porphyrin and chlorophyll metabolism
Organism: unclassified Blautia (metagenomic species pangenome msp_0309)
43 reactions.
The model file names no subsystems; reactions are grouped by the subsystem or pathway that their identifiers have in BiGG, VMH, KEGG or MetaCyc, so a group may be only a fragment of its pathway.

- 2 5-Aminolevulinate => 2 H2O + H+ + Porphobilinogen in the cytosol. 5-Aminolevulinate hydro-lyase(adding 5-aminolevulinate and (EC 4.2.1.24), no gene assigned.
- H2O + 4 Porphobilinogen => 4 NH3 + Hydroxymethylbilane in the cytosol. Porphobilinogen ammonia-lyase (polymerizing) (EC 2.5.1.61, 4.3.1.8), no gene assigned.
- Hydroxymethylbilane <=> H2O + UroporphyrinogenIII in the cytosol. Hydroxymethylbilane hydro-lyase(cyclizing) (EC 4.2.1.75), no gene assigned.
- 2 S-Adenosyl-L-methionine + UroporphyrinogenIII <=> 2 S-Adenosyl-homocysteine + 2 H+ + Precorrin 2 in the cytosol. S-Adenosyl-L-methionine:uroporphyrin-III C-methyltransferase (EC 2.1.1.107), no gene assigned.
- S-Adenosyl-L-methionine + H+ + Precorrin 2 <=> S-Adenosyl-homocysteine + Precorrin 3A in the cytosol. S-Adenosyl-L-methionine:precorrin-4 C20-methyltransferase (EC 2.1.1.130), no gene assigned.
- 2 S-Adenosyl-L-methionine + Precorrin 6B <=> CO2 + 2 S-Adenosyl-homocysteine + 2 H+ + Precorrin 8 in the cytosol. S-Adenosyl-L-methionine:1-precorrin-6Y C5,15-methyltransferase (EC 2.1.1.132), no gene assigned.
- S-Adenosyl-L-methionine + Precorrin 3B <=> S-Adenosyl-homocysteine + 2 H+ + Precorrin 4 in the cytosol. S-Adenosyl-L-methionine:precorrin-3B C17-methyltransferase (EC 2.1.1.131), no gene assigned.
- S-Adenosyl-L-methionine + Precorrin 4 <=> S-Adenosyl-homocysteine + H+ + Precorrin 5 in the cytosol. S-adenosyl-L-methionine:precorrin-4 C11 methyltransferase (EC 2.1.1.133), no gene assigned.
- S-Adenosyl-L-methionine + Cobalt-precorrin 3 <=> S-Adenosyl-homocysteine + H+ + Cobalt-precorrin 4 in the cytosol. precorrin-3B C17-methyltransferase (EC 2.1.1.131), no gene assigned.
- S-Adenosyl-L-methionine + Cobalt-precorrin 4 <=> S-Adenosyl-homocysteine + Cobalt-precorrin 5 in the cytosol. cobalt-precorrin-4 methyltransferase (EC 2.1.1.133), no gene assigned.
- S-Adenosyl-homocysteine + H+ + Cobalt-precorrin 6 => S-Adenosyl-L-methionine + Cobalt-precorrin 5B in the cytosol. rxn07587 (EC 2.1.1.195), no gene assigned.
- 2 S-Adenosyl-L-methionine + CoproporphyrinogenIII <=> 2 CO2 + 2 L-Methionine + ProtoporphyrinogenIX + 2 5'-Deoxyadenosine in the cytosol. coproporphyrinogen-III:S-adenosyl-L-methionine (EC 1.3.99.22), no gene assigned.
- S-Adenosyl-L-methionine + Cobalt-precorrin 2 <=> S-Adenosyl-homocysteine + Cobalt-factor III in the cytosol. S-adenosyl-L-methionine:cobalt-factor-II C20-methyltransferase (EC 2.1.1.151), no gene assigned.
- H+ + Acetaldehyde + Cobalt-precorrin 5B => H2O + Cobalt-precorrin 5 in the cytosol. rxn07586 (EC 3.7.1.12), no gene assigned.
- H+ + Precorrin 8 <=> Hydrogenobyrinate in the cytosol. Precorrin 8X 11,12-methylmutase (EC 5.4.1.2), no gene assigned.
- 2 H2O + 2 ATP + 2 L-Glutamine + Hydrogenobyrinate <=> 2 ADP + 2 Phosphate + 2 L-Glutamate + 2 H+ + Hydrogenobyrinate diamide in the cytosol. rxn06887 (EC 6.3.5.9), no gene assigned.
- 4 H2O + 4 ATP + 4 L-Glutamine + Adenosyl cobyrinate diamide <=> 4 ADP + 4 Phosphate + 4 L-Glutamate + 4 H+ + Adenosylcobyric acid in the cytosol. adenosylcobyric acid synthase (glutamine-hydrolysing) (EC 6.3.5.10), no gene assigned.
- ATP + L-Glutamate + H+ + tRNA-Glu => PPi + AMP + L-Glutamyl-tRNA-Glu in the cytosol. L-Glutamate:tRNA(Glu) ligase (AMP-forming) (EC 6.1.1.17, 6.1.1.24), no gene assigned.
- NADPH + H+ + L-Glutamyl-tRNA-Glu <=> NADP + L-Glutamate1-semialdehyde + tRNA-Glu in the cytosol. L-glutamate-semialdehyde: NADP+ (EC 1.2.1.70), no gene assigned.
- 5-Aminolevulinate <=> L-Glutamate1-semialdehyde in the cytosol. (S)-4-Amino-5-oxopentanoate 4,5-aminomutase (EC 5.4.3.8), no gene assigned.
- 2 H2O + 2 ATP + 2 L-Glutamine + Cobyrinate <=> 2 ADP + 2 Phosphate + 2 L-Glutamate + 2 H+ + Cob(II)yrinate diamide in the cytosol. rxn06979 (EC 6.3.1.-), no gene assigned.
- FMNH2 + 2 Cob(II)yrinate diamide => FMN + 2 H+ + 2 Cob(I)yrinate diamide in the cytosol. cob(II)yrinic acid-a,c-diamide:FMN oxidoreductase (EC 1.16.8.1), no gene assigned.
- ATP + (R)-1-Aminopropan-2-yl phosphate + Adenosylcobyric acid <=> ADP + Phosphate + 2 H+ + Adenosyl cobinamide phosphate in the cytosol. adenosylcobyric acid:(R)-1-aminopropan-2-yl phosphate ligase (EC 6.3.1.10), no gene assigned.
- ADP + H+ + Adenosyl cobinamide phosphate => ATP + Adenosyl cobinamide in the cytosol. Adenosyl cobinamide kinase (EC 2.7.1.156), no gene assigned.
- Triphosphate + Adenosyl cobinamide => ATP + Cobinamide in the cytosol. ATP:cobinamide Cobeta-adenosyltransferase (EC 2.5.1.17), no gene assigned.
- ADP + Phosphate + H+ + Adenosyl cobinamide => ATP + 1-Aminopropan-2-ol + Adenosylcobyric acid in the cytosol. adenosylcobyric acid:(R)-1-aminopropan-2-ol ligase (ADP-forming) (EC 6.3.1.10), no gene assigned.
- GTP + H+ + Adenosyl cobinamide phosphate <=> PPi + Adenosylcobinamide-GDP in the cytosol. Adenosyl cobinamide phosphate guanyltransferase (EC 2.7.7.62), no gene assigned.
- alpha-Ribazole + Adenosylcobinamide-GDP <=> GMP + Calomide in the cytosol. Adenosylcobalamin 5'-phosphate synthase (EC 2.7.8.26), no gene assigned.
- ATP + Cbl <=> Calomide + Triphosphate in the cytosol. cob(I)alamin adenosyltransferase (EC 2.5.1.17), no gene assigned.
- Triphosphate + Adenosyl cobyrinate diamide => ATP + Cob(I)yrinate diamide in the cytosol. ATP:cob(I)yrinic acid-a,c-diamide Cobeta-adenosyltransferase (EC 2.5.1.17), no gene assigned.
- GDP + H+ + Adenosyl cobinamide phosphate => GTP + Adenosyl cobinamide in the cytosol. rxn04413 (EC 2.7.1.156), no gene assigned.
- 4 H+ + UroporphyrinogenIII <=> 4 CO2 + CoproporphyrinogenIII in the cytosol. Uroporphyrinogen-III carboxy-lyase (EC 4.1.1.37), no gene assigned.
- 2 H+ + Siroheme => Sirohydrochlorin + Fe2+ in the cytosol. S-Adenosyl-L-methionine:uroporphyrin-III C-methyltransferase (EC 4.99.1.4), no gene assigned.
- NADH + H+ + Sirohydrochlorin => NAD + Precorrin 2 in the cytosol. S-Adenosyl-L-methionine:uroporphyrin-III C-methyltransferase (EC 1.3.1.76, 2.1.1.107), no gene assigned.
- Protoporphyrin + Fe2+ => Heme + 2 H+ in the cytosol. Protoporphyrin ferro-lyase (EC 4.99.1.1), no gene assigned.
- Nicotinate ribonucleotide + Dimethylbenzimidazole <=> H+ + Niacin + alpha-Ribazole 5'-phosphate in the cytosol. Nicotinate-nucleotide:dimethylbenzimidazole (EC 2.4.2.21), no gene assigned.
- H2O + alpha-Ribazole 5'-phosphate => Phosphate + H+ + alpha-Ribazole in the cytosol. alpha-ribazole 5-phosphate phosphatase (EC 3.1.3.73), no gene assigned.
- 4 H+ + UroporphyrinogenI <=> 4 CO2 + CoproporphyrinogenI in the cytosol. Uroporphyrinogen I carboxy-lyase (EC 4.1.1.37), no gene assigned.
- NADP + Precorrin 6B <=> NADPH + H+ + Precorrin 6A in the cytosol. precorrin-6Y:NADP+ oxidoreductase (EC 1.3.1.54), no gene assigned.
- Cobalt-precorrin 2 => 2 H+ + Co2+ + Sirohydrochlorin in the cytosol. sirohydrochlorin cobalt-lyase (EC 4.99.1.3), no gene assigned.
- NADPH + H+ + Cobalt-precorrin 6 <=> NADP + Cobalt-precorrin 6B in the cytosol. precorrin-6A reductase (EC 1.3.1.54), no gene assigned.
- Cobalt-precorrin 8 <=> Cobyrinate in the cytosol. precorrin-8X methylmutase (EC 5.4.1.2), no gene assigned.
- H+ + L-Threonine phosphate => CO2 + (R)-1-Aminopropan-2-yl phosphate in the cytosol. L-threonine-O-3-phosphate carboxy-lyase (EC 4.1.1.81), no gene assigned.